EMBL GEMs Bathymodiolus azoricus thioautotrophic gill symbiont BazSymA: Glycolysis / Gluconeogenesis
Organism: Bathymodiolus azoricus thioautotrophic gill symbiont BazSymA
11 reactions and 12 genes.
The model file names no subsystems; reactions are grouped by the subsystem or pathway that their identifiers have in BiGG, VMH, KEGG or MetaCyc, so a group may be only a fragment of its pathway.

1. Enolase (ENO), EC 4.2.1.11
   D-Glycerate 2-phosphate <-> H2O + Phosphoenolpyruvate  (cytosol)
   Genes: WP_090714578.1

2. Pyruvate kinase (PYK), EC 2.7.1.40
   ADP + H+ + Phosphoenolpyruvate -> ATP + Pyruvate  (cytosol)
   Genes: WP_090716225.1 or WP_090718037.1

3. Pyruvate dehydrogenase (PDH), EC 2.3.1.12
   CoA + NAD+ + Pyruvate -> Acetyl-CoA + CO2 + NADH  (cytosol)
   Genes: WP_090715729.1 and WP_090715731.1 and WP_090718511.1

4. Fructose-bisphosphate aldolase (FBA), EC 4.1.2.13
   D-Fructose 1,6-bisphosphate <-> Dihydroxyacetone phosphate + Glyceraldehyde 3-phosphate  (cytosol)
   Genes: WP_090716221.1

5. Triose-phosphate isomerase (TPI), EC 5.3.1.1
   Dihydroxyacetone phosphate <-> Glyceraldehyde 3-phosphate  (cytosol)
   Genes: WP_090717416.1

6. Glyceraldehyde-3-phosphate dehydrogenase (GAPD), EC 1.2.1.59
   Glyceraldehyde 3-phosphate + NAD+ + Phosphate <-> 3-Phospho-D-glyceroyl phosphate + H+ + NADH  (cytosol)
   Genes: WP_090716232.1

7. Phosphoglycerate kinase (PGK), EC 2.7.2.3
   3-Phospho-D-glycerate + ATP <-> 3-Phospho-D-glyceroyl phosphate + ADP  (cytosol)
   Genes: WP_090716228.1

8. Fructose-bisphosphatase (FBP), EC 3.1.3.11
   D-Fructose 1,6-bisphosphate + H2O -> D-Fructose 6-phosphate + Phosphate  (cytosol)

9. Glucose-6-phosphate isomerase (PGI), EC 5.3.1.9
   D-Glucose 6-phosphate <-> D-Fructose 6-phosphate  (cytosol)
   Genes: WP_090716474.1

10. Glycine-cleavage complex (GCCc), EC 1.8.1.4
   NAD+ + Dihydrolipolprotein -> H+ + NADH + Lipoylprotein  (cytosol)

11. Phosphoglycerate mutase (PGM), EC 5.4.2.12
   D-Glycerate 2-phosphate <-> 3-Phospho-D-glycerate  (cytosol)
   Genes: WP_090716312.1